# Cracdl
Organism: Rattus norvegicus (translated from human by orthology)
Identifier: A0A8I6AQQ3

Regulation collected from pathway and interaction resources:
1. A0A0G2JSI8 regulates transcription of Cracdl [HTRIdb; PMID 20610535]